EMBL GEMs Pseudophaeobacter leonis 306: Murein Biosynthesis
Organism: Pseudophaeobacter leonis 306
11 reactions and 5 genes.
The model file names no subsystems; reactions are grouped by the subsystem or pathway that their identifiers have in BiGG, VMH, KEGG or MetaCyc, so a group may be only a fragment of its pathway.

- H2O + Two linked disacharide pentapeptide and tripeptide murein units (uncrosslinked, middle of chain) → D-Alanine + Two linked disacharide tetrapeptide and tripeptide murein units (uncrosslinked, middle of chain) in the periplasm. Murein D,D-carboxypeptidase (murein5p3p) (periplasm) (EC 3.4.16.4), encoded by WP_083096347.1 or WP_083100588.1 or WP_083101028.1.
- 2 Undecaprenyl-diphospho-N-acetylmuramoyl-(N-acetylglucosamine)-L-ala-D-glu-meso-2,6-diaminopimeloyl-D-ala-D-ala [cytosol] → 2 H+ [cytosol] + 2 Undecaprenyl diphosphate [cytosol] + Two linked disacharide pentapeptide murein units (uncrosslinked, middle of chain) [periplasm]. Murein polymerizing transglycosylase, encoded by WP_083095696.1.
- Two linked disacharide pentapeptide murein units (uncrosslinked, middle of chain) → D-Alanine + Two disacharide linked murein units, pentapeptide crosslinked tetrapeptide (A2pm->D-ala) (middle of chain) in the periplasm. Murein crosslinking transpeptidase 1A:(A2pm->D-ala) (periplasm), encoded by WP_083096383.1.
- H2O + Two disacharide linked murein units, pentapeptide crosslinked tetrapeptide (A2pm->D-ala) (middle of chain) → D-Alanine + Two disacharide linked murein units, tetrapeptide corsslinked tetrapeptide (A2pm->D-ala) (middle of chain) in the periplasm. Murein D,D-carboxypeptidase (murein5px4p) (periplasm) (EC 3.4.16.4), encoded by WP_083096347.1 or WP_083100588.1 or WP_083101028.1.
- Two linked disacharide pentapeptide murein units (uncrosslinked, middle of chain) → D-Alanyl-D-alanine + Two disacharide linked murein units, pentapeptide corsslinked tripeptide (A2pm->A2pm) (middle of chain) in the periplasm. Murein crosslinking transpeptidase 1B:(A2pm->A2pm) (periplasm), encoded by WP_083096383.1.
- H2O + Two disacharide linked murein units, pentapeptide corsslinked tripeptide (A2pm->A2pm) (middle of chain) → D-Alanyl-D-alanine + Two disacharide linked murein units, tripeptide crosslinked tripeptide (A2pm->A2pm) (middle of chain) in the periplasm. Murein L,D-carboxypeptidase (murein5px3p) (periplasm) (EC 3.4.17.13), no gene assigned.
- H2O + Two linked disacharide pentapeptide murein units (uncrosslinked, middle of chain) → D-Alanine + Two linked disacharide pentapeptide and tetrapeptide murein units (uncrosslinked, middle of chain) in the periplasm. Murein D,D-carboxypeptidase (murein5p5p) (periplasm) (EC 3.4.16.4), encoded by WP_083096347.1 or WP_083100588.1 or WP_083101028.1.
- H2O + Two linked disacharide pentapeptide and tetrapeptide murein units (uncrosslinked, middle of chain) → D-Alanine + Two linked disacharide tetrapeptide murein units (uncrosslinked, middle of chain) in the periplasm. Murein D,D-carboxypeptidase (murein5p4p) (periplasm) (EC 3.4.16.4), encoded by WP_083096347.1 or WP_083100588.1 or WP_083101028.1.
- Undecaprenyl-diphospho-N-acetylmuramoyl-(N-acetylglucosamine)-L-ala-D-glu-meso-2,6-diaminopimeloyl-D-ala-D-ala [cytosol] + Two linked disacharide pentapeptide murein units (uncrosslinked, middle of chain) [periplasm] → H+ [cytosol] + Undecaprenyl diphosphate [cytosol] + Three linked disacharide pentapeptide murein units (uncrosslinked, middle of chain) [periplasm]. Murein polymerizing transglycosylase 2 (three linked units), encoded by WP_083095696.1.
- Three linked disacharide pentapeptide murein units (uncrosslinked, middle of chain) → 2 D-Alanine + Three disacharide linked murein units (pentapeptide crosslinked tetrapeptide (A2pm->D-ala) tetrapeptide corsslinked tetrapeptide (A2pm->D-ala)) (middle of chain) in the periplasm. Murein crosslinking transpeptidase 1A:(A2pm->D-ala) (periplasm), encoded by WP_083096383.1.
- H2O + Three disacharide linked murein units (pentapeptide crosslinked tetrapeptide (A2pm->D-ala) tetrapeptide corsslinked tetrapeptide (A2pm->D-ala)) (middle of chain) → D-Alanine + Three disacharide linked murein units (tetrapeptide crosslinked tetrapeptide (A2pm->D-ala) & tetrapeptide corsslinked tetrapeptide (A2pm->D-ala)) (middle of chain) in the periplasm. Murein D,D-carboxypeptidase (murein5px4px4p) (periplasm) (EC 3.4.16.4), encoded by WP_083096347.1 or WP_083100588.1 or WP_083101028.1.